Pyruvate metabolism - Sphingomonas donggukensis
KEGG pathway sdon00620
Organism: Sphingomonas donggukensis (Prokaryotes > Bacteria > Alphaproteobacteria > Sphingomonas)
Genes are placed on KEGG's reference pathway by orthology. The organism may not use every step.
Class: Metabolism > Carbohydrate metabolism

## Pyruvate oxidation, pyruvate => acetyl-CoA (module M00307, complete in this genome)
Step 1: Pyruvate + Thiamin diphosphate => 2-(alpha-Hydroxyethyl)thiamine diphosphate. Pyruvate + Thiamin diphosphate <=> 2-(alpha-Hydroxyethyl)thiamine diphosphate + CO2 (R00014, EC 1.2.4.1). Catalysed by pyruvate dehydrogenase E1 component subunit alpha: pdhA (M9980_06380); pyruvate dehydrogenase E1 component subunit beta: M9980_06375.
Step 2: 2-(alpha-Hydroxyethyl)thiamine diphosphate + Enzyme N6-(lipoyl)lysine <=> [Dihydrolipoyllysine-residue acetyltransferase] S-acetyldihydrolipoyllysine + Thiamin diphosphate (R03270, EC 1.2.4.1). Catalysed by pyruvate dehydrogenase E1 component subunit alpha: pdhA; pyruvate dehydrogenase E1 component subunit beta: M9980_06375.
Step 3: [Dihydrolipoyllysine-residue acetyltransferase] S-acetyldihydrolipoyllysine <=> Acetyl-CoA + Enzyme N6-(dihydrolipoyl)lysine. Acetyl-CoA + Enzyme N6-(dihydrolipoyl)lysine <=> CoA + [Dihydrolipoyllysine-residue acetyltransferase] S-acetyldihydrolipoyllysine (R02569, EC 2.3.1.12). Catalysed by pyruvate dehydrogenase E2 component (dihydrolipoyllysine-residue acetyltransferase): M9980_02490.
  Alternative to steps 1-3: Pyruvate => Acetyl-CoA. Pyruvate + CoA + NAD+ <=> Acetyl-CoA + CO2 + NADH + H+ (R00209, EC 1.2.1.104). Catalysed by pyruvate dehydrogenase E1 component subunit alpha: pdhA; pyruvate dehydrogenase E1 component subunit beta: M9980_06375; dihydrolipoyl dehydrogenase: lpdA (M9980_00545), lpdA (M9980_02510); pyruvate dehydrogenase E2 component (dihydrolipoyllysine-residue acetyltransferase): M9980_02490. Alternatively: 2 Reduced ferredoxin + Acetyl-CoA + CO2 + 2 H+ <=> 2 Oxidized ferredoxin + Pyruvate + CoA (R01196, EC 1.2.7.11). Catalysed by 2-oxoglutarate/2-oxoacid ferredoxin oxidoreductase subunit alpha: M9980_06570; 2-oxoglutarate/2-oxoacid ferredoxin oxidoreductase subunit beta: M9980_06565.
Step 4: Enzyme N6-(dihydrolipoyl)lysine <=> Enzyme N6-(lipoyl)lysine. Enzyme N6-(dihydrolipoyl)lysine + NAD+ <=> Enzyme N6-(lipoyl)lysine + NADH + H+ (R07618, EC 1.8.1.4). Catalysed by dihydrolipoyl dehydrogenase: lpdA.

## CAM (Crassulacean acid metabolism), dark (module M00168, complete in this genome)
Step 1: Phosphoenolpyruvate + CO2 => Oxaloacetate. Orthophosphate + Oxaloacetate <=> H2O + Phosphoenolpyruvate + CO2 (R00345, EC 4.1.1.31). Catalysed by phosphoenolpyruvate carboxylase: ppc (M9980_07995).
Step 2: Oxaloacetate <=> (S)-Malate. (S)-Malate + NAD+ <=> Oxaloacetate + NADH + H+ (R00342, EC 1.1.1.37). Catalysed by malate dehydrogenase: mdh (M9980_00520).

## CAM (Crassulacean acid metabolism), light (module M00169, complete in this genome)
Step 1: (S)-Malate <=> Pyruvate + CO2. (S)-Malate + NADP+ <=> Pyruvate + CO2 + NADPH + H+ (R00216, EC 1.1.1.40). Catalysed by malate dehydrogenase (oxaloacetate-decarboxylating)(NADP+): M9980_09645.
Step 2: Pyruvate <=> Phosphoenolpyruvate. ATP + Pyruvate + Orthophosphate <=> AMP + Phosphoenolpyruvate + Diphosphate (R00206, EC 2.7.9.1). Catalysed by pyruvate, orthophosphate dikinase: ppdK (M9980_01735).

## Further reactions
  Phosphoenolpyruvate => Pyruvate. ATP + Pyruvate <=> ADP + Phosphoenolpyruvate (R00200, EC 2.7.1.40). Catalysed by pyruvate kinase: pyk (M9980_13480).
  Acetyl phosphate => Acetate. Acetyl phosphate + H2O <=> Acetate + Orthophosphate (R00317, EC 3.6.1.7). Catalysed by acylphosphatase: M9980_05420.
  Acetate <=> Acetyl adenylate. ATP + Acetate <=> Diphosphate + Acetyl adenylate (R00316, EC 6.2.1.1). Catalysed by acetyl-CoA synthetase: acs (M9980_00050), acs (M9980_03765).
  Acetyl adenylate <=> Acetyl-CoA. Acetyl adenylate + CoA <=> AMP + Acetyl-CoA (R00236, EC 6.2.1.1). Catalysed by acetyl-CoA synthetase: acs.
  Acetyl-CoA => Acetoacetyl-CoA. 2 Acetyl-CoA <=> CoA + Acetoacetyl-CoA (R00238, EC 2.3.1.9). Catalysed by acetyl-CoA C-acetyltransferase: M9980_01500, M9980_03445.
  Acetyl-CoA => (S)-Malate. (S)-Malate + CoA <=> Acetyl-CoA + H2O + Glyoxylate (R00472, EC 2.3.3.9). Catalysed by malate synthase: M9980_05625.
  Acetyl-CoA => Malonyl-CoA. ATP + Acetyl-CoA + HCO3- <=> ADP + Orthophosphate + Malonyl-CoA (R00742, EC 6.4.1.2). Catalysed by acetyl-CoA carboxylase, biotin carboxylase subunit: accC (M9980_07390); acetyl-CoA carboxylase carboxyl transferase subunit alpha: M9980_03045; acetyl-CoA carboxylase carboxyl transferase subunit beta: accD (M9980_04650); acetyl-CoA carboxylase biotin carboxyl carrier protein: accB (M9980_07385).
  Acetyl-CoA => alpha-Isopropylmalate. alpha-Isopropylmalate + CoA <=> Acetyl-CoA + 3-Methyl-2-oxobutanoic acid + H2O (R01213, EC 2.3.3.13). Catalysed by 2-isopropylmalate synthase: leuA (M9980_03150).
  Oxaloacetate <=> Phosphoenolpyruvate. ATP + Oxaloacetate <=> ADP + Phosphoenolpyruvate + CO2 (R00341, EC 4.1.1.49). Catalysed by phosphoenolpyruvate carboxykinase (ATP): M9980_04495.
  Phosphoenolpyruvate => Pyruvate. Nucleoside triphosphate + Pyruvate <=> NDP + Phosphoenolpyruvate (R02320, EC 2.7.1.40). Catalysed by pyruvate kinase: pyk.
  (S)-Malate <=> Fumarate. (S)-Malate <=> Fumarate + H2O (R01082, EC 4.2.1.2). Catalysed by fumarate hydratase, class I: M9980_11570; fumarate hydratase, class II: fumC (M9980_09445).
  (S)-Lactate => Acetate. (S)-Lactate + Oxygen <=> Acetate + CO2 + H2O (R00319, EC 1.13.12.4). Catalysed by lactate 2-monooxygenase: M9980_13335.
  Acetaldehyde <=> Acetate. Acetaldehyde + NAD+ + H2O <=> Acetate + NADH + H+ (R00710, EC 1.2.1.3). Catalysed by aldehyde dehydrogenase (NAD+): M9980_13445.
  Acetaldehyde <=> Acetate. Acetaldehyde + NADP+ + H2O <=> Acetate + NADPH + H+ (R00711, EC 1.2.1.-). Catalysed by aldehyde dehydrogenase: M9980_03715.
  Ethanol <=> Acetaldehyde. Ethanol + NAD+ <=> Acetaldehyde + NADH + H+ (R00754, EC 1.1.1.1). Catalysed by S-(hydroxymethyl)glutathione dehydrogenase / alcohol dehydrogenase: M9980_04775, M9980_08725.
  (R)-S-Lactoylglutathione => (R)-Lactate. (R)-S-Lactoylglutathione + H2O <=> Glutathione + (R)-Lactate (R01736, EC 3.1.2.6). Catalysed by hydroxyacylglutathione hydrolase: gloB (M9980_08900), M9980_11935.
  (R)-S-Lactoylglutathione <=> Methylglyoxal. (R)-S-Lactoylglutathione <=> Glutathione + Methylglyoxal (R02530, EC 4.4.1.5). Catalysed by lactoylglutathione lyase: M9980_08895.
  Ethanol <=> Acetaldehyde. Ethanol + 2 Ferricytochrome c <=> 2 Ferrocytochrome c + Acetaldehyde + 2 H+ (R05198, EC 1.1.2.8). Catalysed by alcohol dehydrogenase (cytochrome c): M9980_03740.

## Compounds on the reference map, across all species
Pyruvate; Acetyl-CoA; Acetate; Oxaloacetate; Succinate; Formate; Thiamin diphosphate; Phosphoenolpyruvate; Malonyl-CoA; Acetaldehyde; Fumarate; (S)-Malate; (S)-Lactate; Acetyl phosphate; (R)-Lactate; Acetoacetyl-CoA; (S)-Lactaldehyde; Ethanol; Methylglyoxal; (R)-Lactaldehyde; (R)-2-Hydroxybutane-1,2,4-tricarboxylate; (R)-2-Ethylmalate; alpha-Isopropylmalate; Acetylenedicarboxylate; (R)-S-Lactoylglutathione; 2-Hydroxyethylenedicarboxylate; 2-(alpha-Hydroxyethyl)thiamine diphosphate; Acetyl adenylate; 2-Propylmalate; Enzyme N6-(lipoyl)lysine; Enzyme N6-(dihydrolipoyl)lysine; [Dihydrolipoyllysine-residue acetyltransferase] S-acetyldihydrolipoyllysine

## Modules complete in this genome
  CAM (Crassulacean acid metabolism), dark (M00168)
  Pyruvate oxidation, pyruvate => acetyl-CoA (M00307)
  CAM (Crassulacean acid metabolism), light (M00169)

## Related pathways
  Glycolysis / Gluconeogenesis; Citrate cycle (TCA cycle); Fatty acid biosynthesis; Alanine, aspartate and glutamate metabolism; Glycine, serine and threonine metabolism; Valine, leucine and isoleucine biosynthesis; Lysine biosynthesis; Glyoxylate and dicarboxylate metabolism; Propanoate metabolism; Butanoate metabolism; Nicotinate and nicotinamide metabolism
